Fatty acid beta-oxidation in Flexivirga caeni

Class: Lipid metabolism. Proteins placed by automatic annotation (unreviewed entries).

Member: 3-hydroxyacyl-CoA dehydrogenase (EC 1.1.1.35). Genes: EFY87_17725 (A0A3M9LYM2)
  a (3S)-3-hydroxyacyl-CoA + NAD(+) = a 3-oxoacyl-CoA + NADH + H(+) [RHEA:22432]
